EMBL GEMs Asticcacaulis excentricus CB 48: Exchange and demand reactions
Organism: Asticcacaulis excentricus CB 48
157 reactions.

Boundary reactions, extracellular space, both ways: D-Glucose; H2O; 2-Dehydro-D-gluconate; H+; 2-Phosphoglycolate; D-Glycerate 2-phosphate; L-Leucine; 3 Hydroxyphenylacetic acid; 3-Methylbutanoic acid; 3-Phospho-D-glycerate; 4-Hydroxybenzoate; 4-Hydroxy-L-threonine; Chloride; L-Arabinose; Alpha-L-Arabinan (3 subunits); Acetaldehyde; Acetate; Cis-Aconitate; Phosphate; Adenosine; Ammonium; Adenine; L-Malate; L-Asparagine; L-Arginine; D Arabinose; Fe3+; L-Lysine; L-Aspartate; Potassium; L-Proline; Cellobiose; Methanol; Butyrate (n-C4:0); Benzoate; Calcium; Cellulose (n=4 repeating units); Citrate; Magnesium; Mn2+; Co2+; Zinc; Succinate; Formate; Oxalate; CO2; P-Cresol; Cu2+; Cu+; O2; L-Glutamate; Cytidine; Deoxyadenosine; Deoxycytidine; Deoxyribose; Deoxyuridine; Celluose (n=500 repeating units, beta-1,4 glc); D-Galacturonate; Ethanolamine; Ethanol; H2; Fe2+; Enterochelin; Fe-enterobactin; Formamide; Folate; D-Fructose; L-Fucose; Fumarate; D-Galactose; D-Galactonate; D Galactarate; D-Galactarate; Galactomannan(n=4 repeat units mannose, alpha-1,4 man); Galactomannan (n=600 repeat units mannose, alpha-1,4 man); Galactomannan(n=6 repeat units mannose, alpha-1,4 man); D-Gluconate; Glucomannan (n=4 repeat units, glc beta-1,4 man); Glucomannan (n=600 repeat units, glc beta-1,4 man); Glucomannan (n=6 repeat units, glc beta-1,4 man); D-Glucarate; D-Glucuronate; Beta-1,3/1,4-glucan (Barley, n=1500, Glc beta1->3,4 Glc); Beta-1,3/1,4-glucan (Barley, n=6, Glc beta1->3,4 Glc); Beta-1,3/1,4-glucan (Barley, n=4, Glc beta1->3,4 Glc); D-Glyceraldehyde; (R)-Glycerate; Glycerol; Guanine; Hydrogen sulfide; 3-hydroxycinnamic acid; 4-Hydroxyphenylacetate; Hypoxanthine; Taurine; Isobutyrate; Isocitrate; L-Isoleucine; Myo-Inositol; KDO(2)-lipid IV(A); Alpha L Arabinan; Lactose; Laminaribiose; Laminarin (n=30 repeat units, beta -1,3 glc); D-Malate; Maltoheptaose; Mannotetraose; Melibiose; L-Methionine; Molybdate; Undecaprenyl diphosphate; Nitrite; Nitrate; Uridine; Oxaloacetate; Undecaprenyl diphosphate galactose-rhamnose-mannose-abequose-acetyl; Orotate; Phenylacetic acid; Propionate (n-C3:0); 1-Propanol; Phenylpropanoate; L-Prolinylglycine; Pyruvate; Sulfate; L-Valine; Raffinose; Ribitol; Spermidine; Urea; D-Ribose; L-Rhamnose; Salmochelin-S4-Fe-III; Salmochelin-S4; D-Sorbitol; Shikimate; Sulfite; Sulfur; Tetrathionate; Thymidine; Toluene; Thiosulfate; Undecaprenyl phosphate; Uracil; Vanillin; Vanillate; Xylan (12 backbone units, 3 glcur side chain); Xylan (4 backbone units, 1 glcur side chain); Xylan (8 backbone units, 2 glcur side chain); Xylotriose; D-Xylose; Xylobiose.
Boundary reactions, cytosol, leaves the system: 2-Octaprenyl-6-hydroxyphenol; 4-Hydroxy-benzyl alcohol; 5'-deoxyribose; Bis-molybdopterin guanine dinucleotide; Heme O; Lipoate (protein bound); Siroheme.